One subsystem of EMBL GEMs Cupriavidus basilensis 4G11, a genome-scale metabolic model of Cupriavidus basilensis 4G11: 3 reactions and 3 genes.
The model file names no subsystems; reactions are grouped by the subsystem or pathway that their identifiers have in BiGG, VMH, KEGG or MetaCyc, so a group may be only a fragment of its pathway.

1. Adenylate kinase
   CMP + CTP ⇌ 2 CDP  (cytosol)
   Genes: WP_043344041.1

2. Adenylate kinase
   CTP + DCMP ⇌ CDP + DCDP  (cytosol)
   Genes: WP_043344041.1

3. Sulfate adenylyltransferase, EC 2.7.7.4
   ATP + H+ + Sulfate → Adenosine 5'-phosphosulfate + Diphosphate  (cytosol)
   Genes: WP_043348915.1 and WP_043348919.1

Genes: WP_043344041.1, WP_043348915.1, WP_043348919.1

Subsystem: Nucleotides